EMBL GEMs Acidiphilium angustum ATCC 35903: Citric Acid Cycle
Organism: Acidiphilium angustum ATCC 35903
9 reactions and 9 genes.
The model file names no subsystems; reactions are grouped by the subsystem or pathway that their identifiers have in BiGG, VMH, KEGG or MetaCyc, so a group may be only a fragment of its pathway.

1. Oxoglutarate dehydrogenase (dihydrolipoamide S-succinyltransferase) (AKGDb), EC 2.3.1.61
   CoA + S Succinyldihydrolipoamide => Succinyl-CoA + Dihydrolipoamide  (cytosol)
   Genes: WP_029310980.1

2. Succinyl-CoA synthetase (ADP-forming) (SUCOAS), EC 6.2.1.5
   ATP + CoA + Succinate <=> ADP + Phosphate + Succinyl-CoA  (cytosol)
   Genes: WP_029310982.1 and WP_029310983.1

3. Fumarase (FUM), EC 4.2.1.2
   Fumarate + H2O <=> L-Malate  (cytosol)
   Genes: WP_029310864.1 or WP_029310959.1

4. Malate dehydrogenase (MDH), EC 1.1.1.37
   L-Malate + NAD+ <=> H+ + NADH + Oxaloacetate  (cytosol)
   Genes: WP_029311895.1

5. Citrate synthase (CS), EC 2.3.3.3
   Acetyl-CoA + H2O + Oxaloacetate => Citrate + CoA + H+  (cytosol)
   Genes: WP_029314079.1

6. Aconitase (ACONT), EC 4.2.1.3
   Citrate <=> Isocitrate  (cytosol)
   Genes: WP_029312926.1

7. Aconitase (half-reaction B, Isocitrate hydro-lyase) (ACONTb), EC 4.2.1.3
   Cis-Aconitate + H2O <=> Isocitrate  (cytosol)
   Genes: WP_029312926.1

8. Isocitrate dehydrogenase (NADP) (ICDHyr), EC 1.1.1.42
   Isocitrate + NADP+ <=> 2-Oxoglutarate + CO2 + NADPH  (cytosol)
   Genes: WP_029311658.1

9. Aconitase (half-reaction A, Citrate hydro-lyase) (ACONTa), EC 4.2.1.3
   Citrate <=> Cis-Aconitate + H2O  (cytosol)
   Genes: WP_029312926.1

Genes: WP_029312926.1, WP_029310980.1, WP_029314079.1, WP_029310864.1, WP_029310959.1, WP_029311658.1, WP_029311895.1, WP_029310982.1, WP_029310983.1